Pathway: Biosynthesis of type II polyketide products - Streptomyces endophytica
KEGG pathway seng01057
Organism: Streptomyces endophytica (Prokaryotes > Bacteria > Actinomycetota > Streptomyces)
Projected from a reference pathway through KEGG orthologs, so not all of it need apply to this organism.
Class: Metabolism > Metabolism of terpenoids and polyketides

Reactions:
  Pretetramid => 6-Methylpretetramide. S-Adenosyl-L-methionine + Pretetramid <=> S-Adenosyl-L-homocysteine + 6-Methylpretetramide (R09189, EC 2.1.1.-). Catalysed by C-methyltransferase: OJ254_22950.
  Octaketide bicyclic intermediate => (S)-Chiral alcohol. Octaketide bicyclic intermediate + NADPH + H+ <=> (S)-Chiral alcohol + NADP+ (R09306, EC 1.1.1.-). Catalysed by ketoreductase RED1: OJ254_26790.
  (S)-Chiral alcohol <=> (S)-Hemiketal (R09307). Catalysed by ketoreductase RED1: OJ254_26790.
  (S)-Hemiketal => (S)-DNPA. (S)-Hemiketal <=> (S)-DNPA + H2O (R09308, EC 4.2.1.-). Catalysed by ketoreductase RED1: OJ254_26790.
  7,9,12-Octaketide intermediate 3 => Octaketide bicyclic intermediate. 7,9,12-Octaketide intermediate 3 <=> Octaketide bicyclic intermediate + H2O (R09305, EC 4.-.-.-). Catalysed by cyclase: OJ254_19900.
